Putrescine biosynthesis via L-ornithine pathway in Klebsormidium nitens

Class: Amine and polyamine biosynthesis. Proteins placed by automatic annotation (unreviewed entries).

Sub-pathway: putrescine from L-ornithine
Step 1 of 1: ornithine decarboxylase (EC 4.1.1.17). Genes: KFL_000310060 (A0A1Y1HLG4), KFL_001020200 (A0A1Y1HU61)
  L-ornithine + H(+) = putrescine + CO2 [RHEA:22964]
